# Naphthalene degradation - Neisseria zalophi
KEGG pathway nzl00626
Organism: Neisseria zalophi (Prokaryotes > Bacteria > Betaproteobacteria > Neisseria)
Derived from the reference map by orthology, which does not show that the pathway is active here.
Only part of this genome's gene assignments is listed here.
Class: Metabolism > Xenobiotics biodegradation and metabolism

Reactions:
  1-Hydroxymethylnaphthalene => 1-Naphthaldehyde. 1-Hydroxymethylnaphthalene + NAD+ <=> 1-Naphthaldehyde + NADH + H+ (R06917, EC 1.1.1.1). Catalysed by alcohol dehydrogenase: D0T92_08655.
  (2-Naphthyl)methanol => 2-Naphthaldehyde. (2-Naphthyl)methanol + NAD+ <=> 2-Naphthaldehyde + NADH + H+ (R06927, EC 1.1.1.1). Catalysed by alcohol dehydrogenase: D0T92_08655.
